A KEGG organism pathway
Organism: Ideonella dechloratans (Prokaryotes > Bacteria > Betaproteobacteria > Ideonella)
Derived from the reference map by orthology, which does not show that the pathway is active here.

## Reaction sequence 1 (genes listed for only part of it)
1) Propanoyl-CoA => (S)-Methylmalonyl-CoA. ATP + Propanoyl-CoA + HCO3- <=> ADP + Orthophosphate + (S)-Methylmalonyl-CoA (R01859, EC 6.4.1.3). Catalysed by propionyl-CoA carboxylase alpha subunit: LRM40_07960; propionyl-CoA carboxylase beta subunit: LRM40_07955.
2) (S)-Methylmalonyl-CoA <=> (R)-Methylmalonyl-CoA. Reaction R02765. No gene is listed for this step.
3) (R)-Methylmalonyl-CoA <=> Succinyl-CoA (R00833, EC 5.4.99.2). Catalysed by methylmalonyl-CoA mutase: scpA (LRM40_07940).

## Further reactions
- Propanoyl-CoA <=> Propenoyl-CoA. Electron-transferring flavoprotein + Propanoyl-CoA <=> Reduced electron-transferring flavoprotein + Propenoyl-CoA (R04432, EC 1.3.8.1). Catalysed by butyryl-CoA dehydrogenase: LRM40_03005.
- Propenoyl-CoA <=> 3-Hydroxypropionyl-CoA. 3-Hydroxypropionyl-CoA <=> Propenoyl-CoA + H2O (R03045, EC 4.2.1.17). Catalysed by enoyl-CoA hydratase: LRM40_05235.
- 3-Oxopropanoate => Acetyl-CoA. 3-Oxopropanoate + CoA + NAD+ <=> Acetyl-CoA + CO2 + NADH + H+ (R00705, EC 1.2.1.18, 1.2.1.27). Catalysed by malonate-semialdehyde dehydrogenase (acetylating) / methylmalonate-semialdehyde dehydrogenase: LRM40_01195.
- 3-Oxopropanoate => Acetyl-CoA. 3-Oxopropanoate + CoA + NADP+ <=> Acetyl-CoA + CO2 + NADPH + H+ (R00706, EC 1.2.1.18). Catalysed by malonate-semialdehyde dehydrogenase (acetylating) / methylmalonate-semialdehyde dehydrogenase: LRM40_01195.
- (Z)-But-2-ene-1,2,3-tricarboxylate <=> (2S,3R)-3-Hydroxybutane-1,2,3-tricarboxylate. (2S,3R)-3-Hydroxybutane-1,2,3-tricarboxylate <=> (Z)-But-2-ene-1,2,3-tricarboxylate + H2O (R04425, EC 4.2.1.99). Catalysed by aconitate hydratase 2 / 2-methylisocitrate dehydratase: acnB (LRM40_07860).
- Propanoyl-CoA <=> Propionyladenylate. Propionyladenylate + CoA <=> AMP + Propanoyl-CoA (R00926, EC 6.2.1.1, 6.2.1.17). Catalysed by acetyl-CoA synthetase: LRM40_09095, LRM40_09105, acs (LRM40_11440); propionyl-CoA synthetase: LRM40_07975.
- Propionyladenylate <=> Propanoate. ATP + Propanoate <=> Diphosphate + Propionyladenylate (R01354, EC 6.2.1.1, 6.2.1.17). Catalysed by acetyl-CoA synthetase: LRM40_09095, LRM40_09105, acs; propionyl-CoA synthetase: LRM40_07975.
- Propanoyl phosphate <=> Propanoyl-CoA. Propanoyl-CoA + Orthophosphate <=> Propanoyl phosphate + CoA (R00921, EC 2.3.1.8). Catalysed by phosphate acetyltransferase: LRM40_16960.
- Enzyme N6-(dihydrolipoyl)lysine => Enzyme N6-(lipoyl)lysine. Enzyme N6-(dihydrolipoyl)lysine + NAD+ <=> Enzyme N6-(lipoyl)lysine + NADH + H+ (R07618, EC 1.8.1.4). Catalysed by dihydrolipoyl dehydrogenase: lpdA (LRM40_09220), lpdA (LRM40_11175).
- Propanoate <=> Propanoyl phosphate. ATP + Propanoate <=> ADP + Propanoyl phosphate (R01353, EC 2.7.2.1). Catalysed by acetate kinase: LRM40_16965.
- Propenoyl-CoA => Propanoyl-CoA. Propanoyl-CoA + NADP+ <=> Propenoyl-CoA + NADPH + H+ (R00919, EC 1.3.1.-). Catalysed by acrylyl-CoA reductase (NADPH): LRM40_17930, LRM40_18555.
- 3-Oxopropanoate <=> beta-Alanine. L-Alanine + 3-Oxopropanoate <=> Pyruvate + beta-Alanine (R00907, EC 2.6.1.18). Catalysed by beta-alanine--pyruvate transaminase: LRM40_04525.
- Acetyl-CoA => Malonyl-CoA. ATP + Acetyl-CoA + HCO3- <=> ADP + Orthophosphate + Malonyl-CoA (R00742, EC 6.4.1.2). Catalysed by acetyl-CoA carboxylase, biotin carboxylase subunit: accC (LRM40_13895); acetyl-CoA carboxylase carboxyl transferase subunit alpha: LRM40_10450; acetyl-CoA carboxylase carboxyl transferase subunit beta: accD (LRM40_08075); acetyl-CoA carboxylase biotin carboxyl carrier protein: accB (LRM40_13890).
- (S)-Methylmalonate semialdehyde => Propanoyl-CoA. (S)-Methylmalonate semialdehyde + CoA + NAD+ <=> Propanoyl-CoA + CO2 + NADH + H+ (R00935, EC 1.2.1.27). Catalysed by malonate-semialdehyde dehydrogenase (acetylating) / methylmalonate-semialdehyde dehydrogenase: LRM40_01195.
- Succinate <=> Succinyl-CoA. ATP + Succinate + CoA <=> ADP + Orthophosphate + Succinyl-CoA (R00405, EC 6.2.1.5). Catalysed by succinyl-CoA synthetase alpha subunit: sucD (LRM40_16860); succinyl-CoA synthetase beta subunit: sucC (LRM40_16855).

This pathway is Propanoate metabolism - Ideonella dechloratans.
KEGG pathway idc00640
Class: Metabolism > Carbohydrate metabolism
